pAo_NRRL_471 (panAsp-GEM): Histidine metabolism
Organism: Aspergillus oryzae
16 reactions and 16 genes.

1. Ureidoglycolate hydrolase, EC 3.5.3.19
   (-)-ureidoglycolate + H2O ⇌ CO2 + glyoxylate + 2 NH3  (cytoplasm)
   Genes: cluster_5303

2. ATP phosphoribosyltransferase, EC 2.4.2.17
   ATP + 5-phospho-alpha-D-ribose 1-diphosphate → diphosphate + 1-(5-phospho-D-ribosyl)-ATP  (cytoplasm)
   Genes: cluster_234

3. Histidinol dehydrogenase, EC 3.6.1.31
   1-(5-phospho-D-ribosyl)-ATP + H2O → diphosphate + phosphoribosyl-AMP  (cytoplasm)
   Genes: cluster_1676

4. Histidinol dehydrogenase, EC 3.5.4.19
   phosphoribosyl-AMP + H2O → 1-(5-phospho-D-ribosyl)-5-[(5-phospho-D-ribosylamino)methylideneamino]imidazole-4-carboxamide  (cytoplasm)
   Genes: cluster_1676

5. 5-proFAR isomerase, EC 5.3.1.16
   1-(5-phospho-D-ribosyl)-5-[(5-phospho-D-ribosylamino)methylideneamino]imidazole-4-carboxamide → 5-[(5-phospho-1-deoxy-D-ribulos-1-ylamino)methylideneamino]-1-(5-phospho-D-ribosyl)imidazole-4-carboxamide  (cytoplasm)
   Genes: cluster_11893

6. Glutamine amidotransferase cyclase, EC 2.4.2.-
   L-glutamine + 5-[(5-phospho-1-deoxy-D-ribulos-1-ylamino)methylideneamino]-1-(5-phospho-D-ribosyl)imidazole-4-carboxamide → 5-amino-1-(5-phospho-D-ribosyl)imidazole-4-carboxamide + D-erythro-1-(imidazol-4-yl)glycerol 3-phosphate + L-glutamate  (cytoplasm)
   Genes: cluster_5791

7. Histidinol-phosphate aminotransferase, EC 2.6.1.9
   L-glutamate + 3-(imidazol-4-yl)-2-oxopropyl phosphate → 2-oxoglutarate + L-histidinol phosphate  (cytoplasm)
   Genes: cluster_1907

8. Histidinol-phosphatase, EC 3.1.3.15
   L-histidinol phosphate + H2O → L-histidinol + phosphate  (cytoplasm)
   Genes: cluster_914 or cluster_942

9. Histidinol dehydrogenase, EC 1.1.1.23
   L-histidinol + 2 NAD(+) + H2O → L-histidine + 2 NADH  (cytoplasm)
   Genes: cluster_1676

10. HNRNP arginine N-methyltransferase, EC 2.1.1.-
   L-histidine + S-adenosyl-L-methionine → N(pi)-methyl-L-histidine + S-adenosyl-L-homocysteine  (cytoplasm)
   Genes: cluster_2002 and cluster_2724 and cluster_6546 and cluster_3319

11. Histidine ammonia-lyase, EC 4.3.1.3
   L-histidine → NH3 + urocanate  (cytoplasm)

12. Urocanate hydratase, EC 4.2.1.49
   H2O + urocanate → (S)-3-(5-oxo-4,5-dihydro-3H-imidazol-4-yl)propanoate  (cytoplasm)

13. Imidazolonepropionase, EC 3.5.2.7
   H2O + (S)-3-(5-oxo-4,5-dihydro-3H-imidazol-4-yl)propanoate → N-formimidoyl-L-glutamate  (cytoplasm)
   Genes: cluster_9296 or cluster_9302

14. Formimidoylglutamase, EC 3.5.3.8
   N-formimidoyl-L-glutamate + H2O → formamide + L-glutamate  (cytoplasm)

15. Histidyl-tRNA synthetase, EC 6.1.1.21
   ATP + L-histidine + transfer RNA → AMP + L-histidyl-tRNA(His) + diphosphate  (cytoplasm)
   Genes: cluster_286

16. Imidazoleglycerol-phosphate dehydratase, EC 4.2.1.19
   D-erythro-1-(imidazol-4-yl)glycerol 3-phosphate → 3-(imidazol-4-yl)-2-oxopropyl phosphate + H2O  (cytoplasm)
   Genes: cluster_15131

Genes: cluster_5791, cluster_2002, cluster_2724, cluster_6546, cluster_3319, cluster_5303, cluster_11893, cluster_1676, cluster_15131, cluster_1907, cluster_914, cluster_942, cluster_234, cluster_9296, cluster_9302, cluster_286